Pyridoxal 5'-phosphate salvage in Fusarium coffeatum

Class: Cofactor metabolism. Proteins placed by automatic annotation (unreviewed entries).

Other members. Genes: FIESC28_10489 (A0A366QSG1), FIESC28_04843 (A0A366RYY9)
